KDO(2)-lipid A biosynthesis in Pseudidiomarina salinarum

Class: Glycolipid biosynthesis. Proteins placed by automatic annotation (unreviewed entries).

Sub-pathway: KDO(2)-lipid A from CMP-3-deoxy-D-manno-octulosonate and lipid IV(A)
Step 3 of 4: Kdo2-lipid IVA acyltransferase (EC 2.3.1.241). Genes: lpxL (IDSA_10795, A0A094ISV9)
  an alpha-Kdo-(2->4)-alpha-Kdo-(2->6)-lipid IVA + a fatty acyl-[ACP] = an alpha-Kdo-(2->4)-alpha-Kdo-(2->6)-(acyl)-lipid IVA + holo-[ACP] [RHEA:69396]

Not placed at a step:
Other members. Genes: acpP (IDSA_03615, A0A094IXD3)
